MapMan bin: Cell cycle organisation > mitosis and meiosis > meiotic recombination > DNA strand exchange > DMC1-recruitment protein (BRCA2)
Species: Pisum sativum
Database: MapMan bin assignment (PLAZA 5.0)
Identifier: 13.3.5.4.2
Parent bin: Cell cycle organisation > mitosis and meiosis > meiotic recombination > DNA strand exchange

Genes assigned to this bin (1):
- Psat5g101280
